# RNA processing > RNA modification > mRNA methylation > adenosine N6-methylation

Organism: Marchantia polymorpha
Source: MapMan bin assignment (PLAZA 5.0)

RNA processing > RNA modification > mRNA methylation > adenosine N6-methylation > adenosine N6-methyltransferase complex (4):
Mapoly0005s0162, Mapoly0014s0197, Mapoly0036s0127, Mapoly0061s0094

RNA processing > RNA modification > mRNA methylation > adenosine N6-methylation > E3 ubiquitin ligase (HAKAI) (1):
Mapoly0068s0057

Identifier: 16.5.8.1
Parent bin: RNA processing > RNA modification > mRNA methylation
Child terms with annotated genes: RNA processing > RNA modification > mRNA methylation > adenosine N6-methylation > adenosine N6-methyltransferase complex (4); RNA processing > RNA modification > mRNA methylation > adenosine N6-methylation > E3 ubiquitin ligase (HAKAI) (1)
